RNA processing > pre-mRNA splicing > spliceosome-associated non-snRNP MOS4-associated complex (MAC) > core components > component CDC5/MAC1
Utricularia gibba, MapMan bin assignment (PLAZA 5.0)

Identifier: 16.2.5.1.2
Parent bin: RNA processing > pre-mRNA splicing > spliceosome-associated non-snRNP MOS4-associated complex (MAC) > core components

Genes assigned to this bin (2):
- unitig_0.g2788
- unitig_747.g21794
